Exchange and demand reactions in Arcobacter cibarius LMG 21996
Subsystem of EMBL GEMs Arcobacter cibarius LMG 21996, a genome-scale metabolic model of Arcobacter cibarius LMG 21996. It holds 132 reactions.

Boundary reactions, extracellular space, both ways: H2O; Meso-2,6-Diaminoheptanedioate; H+; 2-Phosphoglycolate; L-Leucine; L-alanine-D-glutamate-meso-2,6-diaminoheptanedioate; 3-Phospho-D-glycerate; 4-Hydroxybenzoate; Chloride; L-alanine-D-glutamate-meso-2,6-diaminoheptanedioate-D-alanine; 5-Methylthio-D-ribose; L-Arabinose; 4-Aminobutanoate; Acetaldehyde; Acetate; Phosphate; Adenosine; Inosine; Ammonium; L-Malate; L-Asparagine; D-Alanine; Cys-Gly; N-Acetyl-D-glucosamine(anhydrous)N-Acetylmuramic acid; D Arabinose; Fe3+; L-Aspartate; Arsenite; Arsenate; Potassium; Methanol; Butanesulfonate; Butanesulfonate; Butyrate (n-C4:0); Benzoate; Calcium; Catechol; Citrate; Magnesium; Mn2+; Co2+; Zinc; Succinate; Formate; Oxalate; CO2; Core oligosaccharide lipid A diphosphate; Cu2+; O2; L-Glutamate; Decanoate (n-C10:0); D-Serine; Phosphoethanolamine KDO(2)-lipid (A); Ethanesulfonate; Ethanesulfonate; Ethanol; H2; Fe2+; Enterochelin; Fe-enterobactin; Fumarate; Glycerophosphoglycerol; D-Galactose; Reduced glutathione; D-Gluconate; D-Glucuronate; D-Glyceraldehyde; Glycerol; Oxidized glutathione; Hydrogen peroxide; Guanine; Hydrogen sulfide; Protoheme; Hexanesulfonate; 4-Hydroxyphenylacetate; Hypoxanthine; Hexanoate (n-C6:0); Taurine; Indole 3 acetaldehyde; L-Idonate; L-Isoleucine; Isethionic acid; Isethionate; KDO(2)-lipid IV(A); L-alanine-L-glutamate; D-Mannose 1-phosphate; Two linked disacharide pentapeptide murein units (uncrosslinked, middle of chain); Two disacharide linked murein units, pentapeptide crosslinked tetrapeptide (A2pm->D-ala) (middle of chain); Three disacharide linked murein units (pentapeptide crosslinked tetrapeptide (A2pm->D-ala) tetrapeptide corsslinked tetrapeptide (A2pm->D-ala)) (middle of chain); Two disacharide linked murein units, tetrapeptide corsslinked tetrapeptide (A2pm->D-ala) (middle of chain); Three disacharide linked murein units (tetrapeptide crosslinked tetrapeptide (A2pm->D-ala) & tetrapeptide corsslinked tetrapeptide (A2pm->D-ala)) (middle of chain); Two linked disacharide pentapeptide and tetrapeptide murein units (uncrosslinked, middle of chain); Two linked disacharide tetrapeptide murein units (uncrosslinked, middle of chain); Two linked disacharide tetrapeptide and tripeptide murein units (uncrosslinked, middle of chain); Two linked disacharide pentapeptide and tripeptide murein units (uncrosslinked, middle of chain); Undecaprenyl diphosphate; Methanesulfonate; Nitrite; Nitrate; Nitric oxide; Uridine; (O16 antigen)x4 core oligosaccharide lipid A; Oxaloacetate; Undecaprenyl diphosphate galactose-rhamnose-mannose-abequose-acetyl; Orotate; Phenylacetic acid; Propionate (n-C3:0); D-O-Phosphoserine; Putrescine; P-methyltoluene; Pyruvate; Sulfate; L-Valine; Ribitol; Spermidine; Urea; Salmochelin-S2-Fe-III; Salmochelin-S4-Fe-III; Salmochelin-S4; Salmochelin-SX; Sulfite; Sulfur; Sulfoacetate; Sulfoacetate; Thymine; Toluene; Thiosulfate; Undecaprenyl phosphate.

Boundary reactions, cytosol, leaves the system: 2-Octaprenyl-6-hydroxyphenol; 4-Hydroxy-benzyl alcohol; (2R,4S)-2-methyl-2,3,3,4-tetrahydroxytetrahydrofuran; Siroheme.